Methylglyoxal Metabolism in Geodermatophilus pulveris DSM 46839
Subsystem of EMBL GEMs Geodermatophilus pulveris DSM 46839, a genome-scale metabolic model of Geodermatophilus pulveris DSM 46839. It holds 5 reactions and 8 genes.
The model file names no subsystems; reactions are grouped by the subsystem or pathway that their identifiers have in BiGG, VMH, KEGG or MetaCyc, so a group may be only a fragment of its pathway.

1. Methylglyoxal synthase (MGSA), EC 4.2.3.3
   Dihydroxyacetone phosphate -> Methylglyoxal + Phosphate  (cytosol)
   Genes: WP_089306855.1 (can also be spontaneous)

2. Aldose reductase (methylglyoxal) (ALR2), EC 1.1.1.-
   H+ + Methylglyoxal + NADPH -> Acetol + NADP+  (cytosol)
   Genes: WP_089305450.1 or WP_089305997.1 or WP_089306150.1 or WP_089306982.1

3. L-Lactaldehyde:NADP+ 1-oxidoreductase (LALDO3), EC 1.2.1.49
   H+ + Methylglyoxal + NADPH -> L-Lactaldehyde + NADP+  (cytosol)

4. Lactoylglutathione lyase (LGTHL), EC 4.4.1.5
   Reduced glutathione + Methylglyoxal -> (R)-S-Lactoylglutathione  (cytosol)
   Genes: WP_089303954.1

5. Hydroxyacylglutathione hydrolase (GLYOX), EC 3.1.2.6
   H2O + (R)-S-Lactoylglutathione -> Reduced glutathione + H+ + D-Lactate  (cytosol)
   Genes: WP_089305592.1 or WP_089307454.1

Genes: WP_089305450.1, WP_089305997.1, WP_089306150.1, WP_089306982.1, WP_089305592.1, WP_089307454.1, WP_089303954.1, WP_089306855.1